Hydrolases: acting on carbon-carbon bonds (EC 3.7) in the metabolic network bigg_iJR904 of Escherichia coli (strain K12)

- 2-hydroxy-6-ketonona-2,4-dienedioic acid hydrolase (HKNDDH_1): 2-hydroxy-6-oxonona-2,4-dienedioic acid + H2O => 2 H(+) + succinate + 2-hydroxypenta-2,4-dienoic acid [cytoplasm]. Genes: mhpC. EC 3.7.1.14
- 2-hydroxy-6-ketononotrienedioate hydrolase (HKNTDH_1): 2-hydroxy-6-oxonona-2,4,7-trienedioic acid + H2O => 2 H(+) + 2-hydroxypenta-2,4-dienoic acid + fumarate [cytoplasm]. Genes: mhpC. EC 3.7.1.14
